Salmonella infection - Caloenas nicobarica (Nicobar pigeon)
KEGG pathway cnic05132
Organism: Caloenas nicobarica (Nicobar pigeon) (Eukaryotes > Animals > Birds > other Neoaves)
Derived from the reference map by orthology, which does not show that the pathway is active here.
Only part of this genome's gene assignments is listed here.
Class: Human Diseases > Infectious disease: bacterial

Interactions and regulation (reference wiring, genes placed by orthology):
RAB5A/RAB5B/RAB5C binds PIK3C3.
RAB7A/RAB7B binds RILP.
RILP binds the complex of DYNC1H1 group (DYNC1H1, DYNC2H1, DYNC1I1, DYNC1I2, DYNLRB2, DYNLRB1, DYNLT1, DYNLT3) + DCTN1 group (DCTN1, DCTN3, DCTN4, DCTN5, DCTN6, ACTR1A, ACTR10, 136000424 [DCTN2]).
The complex of DYNC1H1 group + DCTN1 group binds the complex of TUBAL3/TUBA1A + TUBB6 group (TUBB6, TUBB3, TUBB1, TUBB4B, TUBB, 135984966 [TUBB], 135984970 [TUBB]).
RAB7A/RAB7B binds FYCO1.
FYCO1 binds KIF5B group (KIF5B, KIF5C, KIF5A, KLC4, KLC1).
KIF5B group binds the complex of TUBAL3/TUBA1A + TUBB6 group.
ARL8B/ARL8A/136000974 [ARL8] binds PLEKHM2.
PLEKHM2 activates KIF5B group.
The complex of EXOC7 + EXOC2 + EXOC5 binds EXOC4.
PLEKHM2 inhibits RAB9A/RAB9B.
RAB9A/RAB9B indirectly activates M6PR.
RAB9A/RAB9B binds GCC2.
PFN3/PFN2/PFN1 indirectly activates ACTB/ACTG1/135992397 [ACTB_G1].
FLNA indirectly activates ACTB/ACTG1/135992397 [ACTB_G1].
The complex of ANXA2 + S100A10 binds 136000254 [AHNAK].
136000254 [AHNAK] binds ACTB/ACTG1/135992397 [ACTB_G1].
RALA activates the complex of EXOC2 + EXOC4 + EXOC5.
ARHGEF26 activates RHOG/135993478 [RHOG].
RHOG/135993478 [RHOG] activates ELMO1/ELMO2.
CDC42 indirectly activates NOD1 and PAK1/PAK3.
PAK1/PAK3 activates MYO6 and RAF1 by phosphorylation.
MYO6 indirectly activates PIK3CB group (PIK3CB, PIK3CA, PIK3CD, PIK3CG, PIK3C2A, PIK3C2G, PIK3C2B).
PIK3CB group is linked to CYTH4 group (CYTH4, CYTH3, CYTH1, CYTH2, 135997580 [CYTH], 136002884 [CYTH]) via Phosphatidylinositol-3,4,5-trisphosphate.
PIK3CB group is linked to SNX9/SNX33/SNX18 via 1-Phosphatidyl-1D-myo-inositol 3,4-bisphosphate.
SNX9/SNX33/SNX18 indirectly activates WASL and DNM2.
CYTH4 group activates ARF6.
ARF6 activates ARF1.
ARF1 activates the complex of WASF3/135993562 [WASF3] + ABI1 + BRK1 + NCKAP1/NCKAP1L + CYFIP1/CYFIP2.
The complex of WASF3/135993562 [WASF3] + ABI1 + BRK1 + NCKAP1/NCKAP1L + CYFIP1/CYFIP2 activates ACTR2 group (ACTR2, ACTR3B, ACTR3, ARPC5L, ARPC5, ARPC4, ARPC3, ARPC1B, ARPC1A, ARPC2).
ACTR2 group activates ACTB/ACTG1/135992397 [ACTB_G1].
RAF1 activates MAP2K1/MAP2K2 by phosphorylation.
MAP2K1/MAP2K2 activates MAPK1 by phosphorylation.
MAPK1 activates FOS/JUN.
FOS/JUN induces expression of 135998428 [IL1B] and IL6.
NOD1 activates RIPK2/135992233 [RIPK2].
RIPK2/135992233 [RIPK2] indirectly activates NFKB1.
NFKB1 induces expression of 135998428 [IL1B] and IL6.
RHOA activates ROCK2.
RHOA indirectly activates NOD1.
ROCK2 activates FHOD1 and MYL2 group (MYL2, MYL9, MYL10, MYL11) by phosphorylation.
RAC1 indirectly activates NOD1 and PAK1/PAK3.
RAC1 activates the complex of WASF3/135993562 [WASF3] + ABI1 + BRK1 + NCKAP1/NCKAP1L + CYFIP1/CYFIP2.
HSP90AA1/HSP90B1 activates RIPK2/135992233 [RIPK2].
CSE1L activates KPNA1/KPNA3/KPNA4.
KPNA1/KPNA3/KPNA4 activates NFKB1.
Lipopolysaccharide activates CD14.
CD14 activates the complex of LY96 + TLR4.
The complex of LY96 + TLR4 activates the complex of MYD88 + TIRAP.
The complex of MYD88 + TIRAP activates IRAK4.
IRAK4 activates TRAF6.
TRAF6 activates the complex of MAP3K7 + TAB1/TAB2/TAB3.
The complex of MAP3K7 + TAB1/TAB2/TAB3 activates the complex of IKBKB + CHUK + IKBKG, MAP2K3/MAP2K6 and MAP2K4/MAP2K7 by phosphorylation.
The complex of IKBKB + CHUK + IKBKG phosphorylates NFKBIA and RPS3.
NFKBIA dissociates from NFKB1.
RPS3 activates NFKB1.
MAP2K4/MAP2K7 activates MAPK10/MAPK8/MAPK9 by phosphorylation.
MAPK10/MAPK8/MAPK9 activates FOS/JUN by phosphorylation.
MAP2K3/MAP2K6 activates MAPK1 and MAPK11 group (MAPK11, MAPK13, MAPK14, MAPK12) by phosphorylation.
MAPK11 group activates FOS/JUN.
The complex of 135999941 [TLR2] + 135988197 [TLR6] activates the complex of MYD88 + TIRAP.
The complex of MYD88 + TIRAP activates IRAK4.
SKP1 activates NFKBIA by ubiquitination.
TLR5 activates MYD88.
MYD88 activates IRAK4.
HRAS activates RAF1.
CTNNB1 activates TCF7/TCF7L2/LEF1.
TCF7/TCF7L2/LEF1 induces expression of MYC.
TNFRSF1A activates the complex of TRADD + TRAF2 + RIPK1 + BIRC2.
The complex of TRADD + TRAF2 + RIPK1 + BIRC2 activates the complex of MAP3K7 + TAB1/TAB2/TAB3 and FADD.
GAPDH activates the complex of TRADD + TRAF2 + RIPK1 + BIRC2.
RHOB/RHOH indirectly activates AKT3/AKT1/AKT2.
AKT3/AKT1/AKT2 indirectly inhibits CASP3.
136002954 [RRAS] indirectly activates AKT3/AKT1/AKT2.
TRAF6 indirectly inhibits BCL2.
TRAF6 indirectly activates BAK1.
BAK1 indirectly activates 135985365 [CYC].
TNFSF10 activates 135998489 [TNFRSF10A_B].
135998489 [TNFRSF10A_B] activates FADD.
AKT3/AKT1/AKT2 indirectly inhibits 135995707 [CASP1].
135995707 [CASP1] indirectly activates 135995707 [CASP1].
135995707 [CASP1] activates IL18 and 135998428 [IL1B].
RAC1 indirectly activates 135995707 [CASP1].
135995707 [CASP1] indirectly activates 135995707 [CASP1].

Genes:
GAPDH (135984386): glyceraldehyde 3-phosphate dehydrogenase (phosphorylating) [K00134; EC 1.2.1.12]
PIK3C3 (136001840): phosphatidylinositol 3-kinase [K00914; EC 2.7.1.137]
PIK3CB (135991326): phosphatidylinositol-4,5-bisphosphate 3-kinase catalytic subunit alpha/beta/delta [K00922; EC 2.7.1.153]
PIK3CA (135991656): phosphatidylinositol-4,5-bisphosphate 3-kinase catalytic subunit alpha/beta/delta [K00922; EC 2.7.1.153]
PIK3CD (135997453): phosphatidylinositol-4,5-bisphosphate 3-kinase catalytic subunit alpha/beta/delta [K00922; EC 2.7.1.153]
PIK3C2A (135989055): phosphatidylinositol-4-phosphate 3-kinase [K00923; EC 2.7.1.154]
PIK3C2G (135993377): phosphatidylinositol-4-phosphate 3-kinase [K00923; EC 2.7.1.154]
PIK3C2B (135997210): phosphatidylinositol-4-phosphate 3-kinase [K00923; EC 2.7.1.154]
135995707: caspase 1 [K01370; EC 3.4.22.36]
CTNNB1 (135985450): catenin beta 1 [K02105]
BCL2 (135986127): apoptosis regulator Bcl-2 [K02161]
CASP3 (135987913): caspase 3 [K02187; EC 3.4.22.56]
FADD (135989373): FAS-associated death domain protein [K02373]
NFKB1 (135988769): nuclear factor NF-kappa-B p105 subunit [K02580]
TCF7 (135993821): transcription factor 7 [K02620]
HRAS (135988832): GTPase HRas [K02833]
RIPK1 (135985468): receptor-interacting serine/threonine-protein kinase 1 [K02861; EC 2.7.11.1]
RPS3 (135994113): small ribosomal subunit protein uS3 [K02985]
SKP1 (135993884): S-phase kinase-associated protein 1 [K03094]
TNFRSF1A (136003195): tumor necrosis factor receptor superfamily member 1A [K03158]
TRADD (135991987): tumor necrosis factor receptor type 1-associated DEATH domain protein [K03171]
TRAF2 (135996660): TNF receptor-associated factor 2 [K03173; EC 2.3.2.27]
TRAF6 (135989176): TNF receptor-associated factor 6 [K03175; EC 2.3.2.27]
TXN2 (136001263): thioredoxin [K03671]
136001928: thioredoxin [K03671]
HSP90AA1 (135989194): molecular chaperone HtpG [K04079]
RAF1 (135993157): RAF proto-oncogene serine/threonine-protein kinase [K04366; EC 2.7.11.1]
MAP2K1 (135992383): mitogen-activated protein kinase kinase 1 [K04368; EC 2.7.12.2]
MAP2K2 (135999010): mitogen-activated protein kinase kinase 2 [K04369; EC 2.7.12.2]
MAPK1 (135995149): mitogen-activated protein kinase 1/3 [K04371; EC 2.7.11.24]
MYC (135985562): Myc proto-oncogene protein [K04377]
FOS (135989860): proto-oncogene protein c-fos [K04379]
CD14 (135993750): monocyte differentiation antigen CD14 [K04391]
RAC1 (135994186): Ras-related C3 botulinum toxin substrate 1 [K04392]
CDC42 (135997338): cell division control protein 42 [K04393]
CASP7 (135990828): caspase 7 [K04397; EC 3.4.22.60]
TAB1 (135984589): TAK1-binding protein 1 [K04403]
TAB2 (135986450): TAK1-binding protein 2 [K04404]
PAK1 (135989802): p21-activated kinase 1 [K04409; EC 2.7.11.1]
MAP3K7 (135986744): mitogen-activated protein kinase kinase kinase 7 [K04427; EC 2.7.11.25]
MAP2K4 (135995924): mitogen-activated protein kinase kinase 4 [K04430; EC 2.7.12.2]
MAP2K7 (136000927): mitogen-activated protein kinase kinase 7 [K04431; EC 2.7.12.2]
MAP2K3 (135994314): mitogen-activated protein kinase kinase 3 [K04432; EC 2.7.12.2]
MAP2K6 (135996024): mitogen-activated protein kinase kinase 6 [K04433; EC 2.7.12.2]
FLNA (135999768): filamin-A [K04437]
MAPK10 (135987959): mitogen-activated protein kinase 8/9/10 (c-Jun N-terminal kinase) [K04440; EC 2.7.11.24]
MAPK8 (135990614): mitogen-activated protein kinase 8/9/10 (c-Jun N-terminal kinase) [K04440; EC 2.7.11.24]
MAPK9 (135993717): mitogen-activated protein kinase 8/9/10 (c-Jun N-terminal kinase) [K04440; EC 2.7.11.24]
MAPK11 (135984398): p38 MAP kinase [K04441; EC 2.7.11.24]
MAPK13 (135996989): p38 MAP kinase [K04441; EC 2.7.11.24]
MAPK14 (135997224): p38 MAP kinase [K04441; EC 2.7.11.24]
MAPK12 (136003280): p38 MAP kinase [K04441; EC 2.7.11.24]
JUN (136002542): transcription factor AP-1 [K04448]
AKT3 (135987259): RAC serine/threonine-protein kinase [K04456; EC 2.7.11.1]
AKT1 (135989099): RAC serine/threonine-protein kinase [K04456; EC 2.7.11.1]
AKT2 (136001055): RAC serine/threonine-protein kinase [K04456; EC 2.7.11.1]
CHUK (135990704): inhibitor of nuclear factor kappa-B kinase subunit alpha [K04467; EC 2.7.11.10]
TCF7L2 (135990695): transcription factor 7-like 2 [K04491]
LEF1 (135987994): lymphoid enhancer-binding factor 1 [K04492]
RHOA (135993258): Ras homolog gene family, member A [K04513]
135998428: interleukin 1 beta [K04519]
DCTN1 (135988509): dynactin 1 [K04648]
TNFSF10 (135991389): tumor necrosis factor ligand superfamily member 10 [K04721]
135998489: tumor necrosis factor receptor superfamily member 10A/B [K04722]
MYD88 (135986186): myeloid differentiation primary response protein MyD88 [K04729]
IRAK4 (135990003): interleukin-1 receptor-associated kinase 4 [K04733; EC 2.7.11.1]
NFKBIA (135989276): NF-kappa-B inhibitor alpha [K04734]
LY96 (135986055): lymphocyte antigen 96 [K05400]
TIRAP (135998819): toll-interleukin 1 receptor (TIR) domain-containing adaptor protein [K05403]
IL6 (135985971): interleukin 6 [K05405]
IL18 (135998765): interleukin 18 [K05482]
135992397: actin beta/gamma 1 [K05692]
ACTB (135994145): actin beta/gamma 1 [K05692]
ACTG1 (135995915): actin beta/gamma 1 [K05692]
PAK3 (135993275): p21-activated kinase 3 [K05733; EC 2.7.11.1]
CYFIP1 (135984475): cytoplasmic FMR1 interacting protein [K05749]
CYFIP2 (135993787): cytoplasmic FMR1 interacting protein [K05749]
NCKAP1 (135990248): NCK-associated protein 1 [K05750]
NCKAP1L (136000431): NCK-associated protein 1 [K05750]
BRK1 (135992858): chromosome 3 open reading frame 10 [K05752]
ARPC5L (135996490): actin related protein 2/3 complex, subunit 5 [K05754]
ARPC5 (135996802): actin related protein 2/3 complex, subunit 5 [K05754]
ARPC4 (135993228): actin related protein 2/3 complex, subunit 4 [K05755]
ARPC3 (135995426): actin related protein 2/3 complex, subunit 3 [K05756]
ARPC1B (135994271): actin related protein 2/3 complex, subunit 1A/1B [K05757]
ARPC1A (135994490): actin related protein 2/3 complex, subunit 1A/1B [K05757]
ARPC2 (135990378): actin related protein 2/3 complex, subunit 2 [K05758]
PFN3 (135986482): profilin [K05759]
PFN2 (135991723): profilin [K05759]
PFN1 (135999909): profilin [K05759]
WASF3 (135989986): WAS protein family, member 3 [K06083]
135993562: WAS protein family, member 3 [K06083]
EXOC4 (135992043): exocyst complex component 4 [K06111]
PTPRC (136001822): receptor-type tyrosine-protein phosphatase C [K06478; EC 3.1.3.48]
EXOC7 (135996031): exocyst complex component 7 [K07195]
IKBKB (135998531): inhibitor of nuclear factor kappa-B kinase subunit beta [K07209; EC 2.7.11.10]
IKBKG (135999630): inhibitor of nuclear factor kappa-B kinase subunit gamma [K07210]
TUBAL3 (135990024): tubulin alpha chain-like 3 [K07374]
TUBA1A (136000588): tubulin alpha-1A chain [K07374]
135984966: tubulin beta [K07375]
135984970: tubulin beta [K07375]
TUBB6 (135986130): tubulin beta [K07375]
TUBB3 (135991881): tubulin beta [K07375]
TUBB1 (135994715): tubulin beta [K07375]
TUBB4B (135996352): tubulin beta [K07375]
TUBB (136000816): tubulin beta [K07375]
136002954: Ras-related protein R-Ras [K07829]
RALA (135985369): Ras-related protein Ral-A [K07834]
RHOB (135986745): Ras homolog gene family, member B [K07856]
RHOG (135987173): Ras homolog gene family, member G [K07863]
135993478: Ras homolog gene family, member G [K07863]
RHOJ (135988926): Ras homolog gene family, member J [K07864]
RHOH (135988565): Ras homolog gene family, member H [K07873]
RAB5A (135985442): Ras-related protein Rab-5A [K07887]
RAB5B (136000452): Ras-related protein Rab-5B [K07888]
RAB5C (135998260): Ras-related protein Rab-5C [K07889]
RAB7A (135992950): Ras-related protein Rab-7A [K07897; EC 3.6.5.2]
RAB7B (135997138): Ras-related protein Rab-7B [K07898]
RAB9A (135994821): Ras-related protein Rab-9A [K07899]
RAB9B (135993444): Ras-related protein Rab-9B [K07900]
ARF1 (135985133): ADP-ribosylation factor 1/2 [K07937]
ARF6 (135989600): ADP-ribosylation factor 6 [K07941]
ARL8B (135992896): ADP-ribosylation factor-like protein 8 [K07955]
ARL8A (135997231): ADP-ribosylation factor-like protein 8 [K07955]
136000974: ADP-ribosylation factor-like protein 8 [K07955]
NOD1 (135986236): nucleotide-binding oligomerization domain-containing protein 1 [K08727]
135985365: cytochrome c [K08738]
RIPK2 (135985586): receptor-interacting serine/threonine-protein kinase 2 [K08846; EC 2.7.11.1]
135992233: receptor-interacting serine/threonine-protein kinase 2 [K08846; EC 2.7.11.1]
MLKL (135992161): mixed lineage kinase domain-like [K08849; EC 2.7.11.1]
HSP90B1 (135986434): heat shock protein 90kDa beta [K09487]
M6PR (135984526): cation-dependent mannose-6-phosphate receptor [K10089]
135999941: toll-like receptor 2 [K10159]
TLR4 (135996551): toll-like receptor 4 [K10160]
TLR5 (135987058): toll-like receptor 5 [K10168]
135988197: toll-like receptor 1 [K10169]
MYL2 (135995251): myosin regulatory light chain 2 [K10351]
MYO6 (135986827): myosin VI [K10358]
KIF5B (135985098): kinesin family member 5 (plus-end-directed kinesin ATPase) [K10396; EC 5.6.1.3]
KIF5C (135990227): kinesin family member 5 (plus-end-directed kinesin ATPase) [K10396; EC 5.6.1.3]
KIF5A (136000422): kinesin family member 5 (plus-end-directed kinesin ATPase) [K10396; EC 5.6.1.3]
KLC4 (135987494): kinesin light chain [K10407]
KLC1 (135988889): kinesin light chain [K10407]
DYNC1H1 (135989379): dynein cytoplasmic 1 heavy chain [K10413]
DYNC2H1 (135986354): dynein cytoplasmic 2 heavy chain [K10414]
DYNC1I1 (135984926): dynein cytoplasmic 1 intermediate chain [K10415]
DYNC1I2 (135990029): dynein cytoplasmic 1 intermediate chain [K10415]
DYNLRB2 (135992093): dynein light chain roadblock-type [K10419]
DYNLRB1 (135994854): dynein light chain roadblock-type [K10419]
DYNLT1 (135987305): dynein light chain Tctex-type 1/3 [K10420]
DYNLT3 (135993640): dynein light chain Tctex-type 1/3 [K10420]
136000424: dynactin subunit 2-like isoform X1 [K10424]
DCTN3 (136002147): dynactin 3 [K10425]
DCTN4 (135994033): dynactin 4 [K10426]
DCTN5 (135994231): dynactin 5 [K10427]
DCTN6 (135988328): dynactin 6 [K10428]
ELMO1 (135985326): engulfment and cell motility protein 1 [K12366]
MYL9 (135994705): myosin regulatory light chain 9 [K12755]
MYL10 (135995847): myosin regulatory light chain 10 [K12756]
MYL11 (136001194): fast skeletal myosin light chain 2 [K12758]
TAB3 (136000380): TAK1-binding protein 3 [K12793]
NAIP (136001959): baculoviral IAP repeat-containing protein 1 [K12807]
ARHGEF26 (135991315): Rho guanine nucleotide exchange factor 26 [K13744]
RILP (135995676): Rab-interacting lysosomal protein [K13883]
BAK1 (135996996): Bcl-2 homologous antagonist/killer [K14021]
PLEKHM2 (135997389): pleckstrin homology domain-containing family M member 2 [K15348]
BIRC2 (136001727): baculoviral IAP repeat-containing protein 2/3 [K16060]
ACTR1A (135990781): centractin [K16575]
ACTR10 (135989226): actin-related protein 10 [K16576]
ANXA2 (135992573): annexin A2 [K17092]
ACTR2 (135986803): actin-related protein 2 [K17260]
S100A10 (136000229): protein S100-A10 [K17274]
ROCK2 (135986735): Rho-associated protein kinase 2 [K17388; EC 2.7.11.39]
EXOC2 (135985223): exocyst complex component 2 [K17637]
SNX9 (135987570): sorting nexin-9/18/33 [K17923]
SNX33 (135992476): sorting nexin-9/18/33 [K17923]
SNX18 (136001728): sorting nexin-9/18/33 [K17923]
CSE1L (135994659): exportin-2 (importin alpha re-exporter) [K18423]
CYTH4 (135988294): cytohesin [K18441]
CYTH3 (135994413): cytohesin [K18441]
CYTH1 (135995908): cytohesin [K18441]
135997580: cytohesin [K18441]
CYTH2 (136002773): cytohesin [K18441]
136002884: cytohesin [K18441]
ACTR3B (135985206): actin-related protein 3 [K18584]
ACTR3 (135990138): actin-related protein 3 [K18584]
ELMO2 (135994636): engulfment and cell motility protein 2 [K18985]
EXOC5 (135989610): exocyst complex component 5 [K19984]
VPS11 (135998759): vacuolar protein sorting-associated protein 11 [K20179]
135988409: vacuolar protein sorting-associated protein 16 [K20180]
VPS18 (135989127): vacuolar protein sorting-associated protein 18 [K20181]
VPS33A (135995140): vacuolar protein sorting-associated protein 33A [K20182]
VPS39 (135989348): Vam6/Vps39-like protein vacuolar protein sorting-associated protein 39 [K20183]
VPS41 (135985790): vacuolar protein sorting-associated protein 41 [K20184]
GCC2 (135999386): GRIP and coiled-coil domain-containing protein 2 [K20282]
PIK3CG (136001499): phosphatidylinositol-4,5-bisphosphate 3-kinase catalytic subunit gamma [K21289; EC 2.7.1.153]
FYCO1 (135985135): FYVE and coiled-coil domain-containing protein 1 [K21954]
PLEKHM1 (135997915): pleckstrin homology domain-containing family M member 1 [K23282]
DNM2 (136000897): dynamin 2 [K23484; EC 3.6.5.5]
KPNA3 (135986517): importin subunit alpha-4/3 [K23583]
KPNA4 (135991229): importin subunit alpha-4/3 [K23583]
WASL (135987410): neural Wiskott-Aldrich syndrome protein [K23612]
ABI1 (135984941): abl interactor 1 [K23649]
136000254: neuroblast differentiation-associated protein AHNAK [K23934]
ACBD3 (135986751): Golgi resident protein GCP60 [K23935]
FHOD1 (135992256): FH1/FH2 domain-containing protein 1 [K23938]
KPNA1 (135994703): importin subunit alpha-5 [K23940]
